L-serine biosynthesis in Vibrio proteolyticus NBRC 13287

Class: Amino-acid biosynthesis. Proteins placed by automatic annotation (unreviewed entries).

Sub-pathway: L-serine from 3-phospho-D-glycerate
Step 1 of 3: phosphoglycerate dehydrogenase (EC 1.1.1.95); 2-oxoglutarate reductase (EC 1.1.1.399). Genes: serA (VPR01S_21_00130, U3BQY8)
  (2R)-3-phosphoglycerate + NAD(+) = 3-phosphooxypyruvate + NADH + H(+) [RHEA:12641]
  (R)-2-hydroxyglutarate + NAD(+) = 2-oxoglutarate + NADH + H(+) [RHEA:49612]
Step 2 of 3: phosphoserine transaminase (EC 2.6.1.52). Genes: serC (VPR01S_01_04530, U3B752)
  O-phospho-L-serine + 2-oxoglutarate = 3-phosphooxypyruvate + L-glutamate [RHEA:14329]
  4-(phosphooxy)-L-threonine + 2-oxoglutarate = (R)-3-hydroxy-2-oxo-4-phosphooxybutanoate + L-glutamate [RHEA:16573]
Step 3 of 3: phosphoserine phosphatase (EC 3.1.3.3). Genes: serB (VPR01S_10_01780, U3A3R0)
  O-phospho-L-serine + H2O = L-serine + phosphate [RHEA:21208]
  O-phospho-D-serine + H2O = D-serine + phosphate [RHEA:24873]
